A/V-type ATP synthase in Candidatus Heimdallarchaeota archaeon bin272

Genome GCA_020348965.1 (Asgardarchaeota); 7 of 8 orthologous groups present.

- NtpA, Archaeal/vacuolar-type H+-ATPase catalytic subunit A/Vma1 (COG1155; EC 7.1.2.2): JSV04_02240 (UCE14010.1, 198 aa), JSV04_13460 (UCE13182.1, 646 aa)
  ATP + H2O + 4 H(+)(in) = ADP + phosphate + 5 H(+)(out)
- NtpB, Archaeal/vacuolar-type H+-ATPase subunit B/Vma2 (COG1156; EC 7.1.2.2): JSV04_08050 (UCE12147.1, 477 aa)
  ATP + H2O + 4 H(+)(in) = ADP + phosphate + 5 H(+)(out)
- NtpI, Archaeal/vacuolar-type H+-ATPase subunit I/STV1 (COG1269; EC 7.1.2.2): JSV04_03040 (UCE14162.1, 330 aa), JSV04_06730 (UCE14871.1, 712 aa)
  ATP + H2O + 4 H(+)(in) = ADP + phosphate + 5 H(+)(out)
- NtpE, Archaeal/vacuolar-type H+-ATPase subunit E/Vma4 (COG1390; EC 7.1.2.2): JSV04_00025 (UCE13583.1, 205 aa)
  ATP + H2O + 4 H(+)(in) = ADP + phosphate + 5 H(+)(out)
- NtpD, Archaeal/vacuolar-type H+-ATPase subunit D/Vma8 (COG1394; EC 7.1.2.2): JSV04_11585 (UCE12821.1, 215 aa)
  ATP + H2O + 4 H(+)(in) = ADP + phosphate + 5 H(+)(out)
- NtpF, Archaeal/vacuolar-type H+-ATPase subunit F/Vma7 (COG1436; EC 7.1.2.2): JSV04_00110 (UCE15115.1, 102 aa)
  ATP + H2O + 4 H(+)(in) = ADP + phosphate + 5 H(+)(out)
- NtpC, Archaeal/vacuolar-type H+-ATPase subunit C/Vma6 (COG1527; EC 7.1.2.2): JSV04_04965 (UCE14530.1, 328 aa)
  ATP + H2O + 4 H(+)(in) = ADP + phosphate + 5 H(+)(out)
Not found in this genome: NtpH (COG2811)
